Organism: Oryza meridionalis

Inferred computationally, by protein orthology, from the curated rice pathway; names of forms and residue numbers follow that pathway's proteins.

Steps, following the curated links (steps without a link are placed after those that make their inputs):

Step 1. Conversion of KIV to ISB-CoA
Inputs: CoA-SH + KIV + NAD+
Outputs: CO2 + ISB-CoA + NADH
Location: mitochondrial matrix
Catalysed by: 2-oxoisovalerate dehydrogenase, obsolete branched-chain alpha-keto acid dehydrogenase activity (EC 1.2.1.25)
Where:
  CoA-SH = coenzyme A(4-)
  KIV = 3-methyl-2-oxobutanoate
  ISB-CoA = isobutyryl-CoA(4-)
  2-oxoisovalerate dehydrogenase = complex of OMERI12G03390, OMERI07G03000
Followed by: step 2

Step 2. Conversion of ISB-CoA to MACR-CoA
Inputs: FAD + ISB-CoA
Outputs: FADH2 + MACR-CoA
Location: mitochondrial matrix
Catalysed by: OMERI05G01920, 3-methylbutanoyl-CoA dehydrogenase activity (EC 1.3.8.4)
Where:
  MACR-CoA = methacrylyl-CoA(4-)
Followed by: step 3

Step 3. Conversion of MACR-CoA to 3-hydroxy-isobutyryl-CoA
Inputs: H2O + MACR-CoA
Outputs: 3-hydroxy-isobutyryl-CoA
Location: mitochondrial matrix
Catalysed by: OMERI02G25710, enoyl-CoA hydratase activity (EC 4.2.1.17)
Where:
  3-hydroxy-isobutyryl-CoA = 3-hydroxy-2-methylpropanoyl-CoA

Step 4. Conversion of methylmalonate-semialdehyde to Propionyl-CoA
Inputs: methylmalonate-semialdehyde + CoA-SH + NAD+
Outputs: PROP-CoA + CO2 + NADH
Location: mitochondrial matrix
Catalysed by: OMERI07G03760, methylmalonate-semialdehyde dehydrogenase (acylating, NAD+) activity (EC 1.2.1.27)
Where:
  methylmalonate-semialdehyde = (S)-methylmalonate semialdehyde
  PROP-CoA = propionyl-CoA(4-)

Genes (5): OMERI02G25710, OMERI05G01920, OMERI07G03000, OMERI07G03760, OMERI12G03390

Pathway: Valine degradation
Plant Reactome R-OME-1119479; GO: L-valine catabolic process (GO:0006574)

Parent pathway: Amino acid catabolism